A KEGG organism pathway
Organism: Polaribacter litorisediminis (Prokaryotes > Bacteria > Bacteroidota > Polaribacter)
The steps and any description are KEGG's general ones. This genome's genes are matched to them by orthology.

Interactions and regulation (reference wiring, genes placed by orthology)
- Orthophosphate is linked to K8354_03785 [phoR]/K8354_18465 [phoR] (relation type not given).
- K8354_03785 [phoR]/K8354_18465 [phoR] activates K8354_07455 [phoB] and K8354_04010 [phoB1]/K8354_18470 [phoB1] by phosphorylation.
- K8354_07455 [phoB] induces expression of K8354_02605 [ALP].
- K8354_04010 [phoB1]/K8354_18470 [phoB1] induces expression of K8354_02605 [ALP] and K8354_05415 [phoD].
- K8354_00855 [nreC] induces expression of K8354_00855 [nreC].

Genes
- K8354_03785: HAMP domain-containing histidine kinase [K07636; EC 2.7.13.3]
- K8354_18465: sensor histidine kinase [K07636; EC 2.7.13.3]
- K8354_07455: response regulator transcription factor [K07657]
- K8354_04010: response regulator [K07658]
- K8354_18470: response regulator transcription factor [K07658]
- K8354_02605: alkaline phosphatase [K01077; EC 3.1.3.1]
- K8354_05415: alkaline phosphatase family protein [K01113; EC 3.1.3.1]
- K8354_09255: efflux RND transporter periplasmic adaptor subunit [K07798]
- K8354_09240: efflux RND transporter permease subunit [K07787]
- K8354_11455: COX15/CtaA family protein [K02259; EC 1.17.99.9]
- dnaA (K8354_08050): chromosomal replication initiator protein DnaA [K02313]
- K8354_07750: M15 family metallopeptidase [K08641; EC 3.4.13.22]
- K8354_09660: CoA ester lyase [K01644; EC 4.1.3.34]
- K8354_09670: hypothetical protein [K01644; EC 4.1.3.34]
- K8354_17340: LytTR family transcriptional regulator DNA-binding domain-containing protein [K11641]
- K8354_14270: OFA family MFS transporter [K08177]
- K8354_08575: response regulator transcription factor [K07684]
- K8354_00855: response regulator [K07696]
- K8354_10930: glutamine synthetase III [K01915; EC 6.3.1.2]
- K8354_10935: glutamine synthetase beta-grasp domain-containing protein [K01915; EC 6.3.1.2]
- K8354_02165: acetyl-CoA C-acyltransferase [K00626; EC 2.3.1.9]
- rpoN (K8354_00140): RNA polymerase factor sigma-54 [K03092]
- K8354_14580: PAS domain S-box protein [K13924; EC 2.1.1.80, 3.1.1.61]
- K8354_14600: PAS domain S-box protein [K13924; EC 2.1.1.80, 3.1.1.61]
- K8354_11145: glutaminase [K01425; EC 3.5.1.2]
- ccoN (K8354_05810): cytochrome-c oxidase, cbb3-type subunit I [K15862; EC 7.1.1.9]
- K8354_05815: c-type cytochrome [K00406]
- K8354_03455: TolC family protein [K12340]
- K8354_07530: TolC family protein [K12340]
- K8354_11715: TolC family protein [K12340]
- K8354_15945: TolC family protein [K12340]
- K8354_17360: TolC family protein [K12340]
- K8354_18310: TolC family protein [K12340]
- K8354_18355: TolC family protein [K12340]
- K8354_09510: polysaccharide biosynthesis/export family protein [K01991]
- K8354_12790: polysaccharide biosynthesis/export family protein [K01991]
- K8354_08045: low molecular weight phosphotyrosine protein phosphatase [K25307; EC 3.1.3.48]
- K8354_15605: RNA polymerase sigma-70 factor [K23514]
- K8354_17165: sigma-70 family RNA polymerase sigma factor [K23514]

The pathway described above: Two-component system - Polaribacter litorisediminis
KEGG pathway plit02020
Class: Environmental Information Processing > Signal transduction

Two-component signal transduction systems enable bacteria to sense, respond, and adapt to changes in their environment or in their intracellular state. Each two-component system consists of a sensor protein-histidine kinase (HK) and a response regulator (RR). In the prototypical two-component pathway, the sensor HK phosphorylates its own conserved His residue in response to a signal(s) in the environment. Subsequently, the phosphoryl group of HK is transferred onto a specific Asp residue on the RR. The activated RR can then effect changes in cellular physiology, often by regulating gene expression. Two-component pathways thus often enable cells to sense and respond to stimuli by inducing changes in transcription.
